Thiamine metabolism - Promicromonospora sp. Populi
KEGG pathway prou00730
Organism: Promicromonospora sp. Populi (Prokaryotes > Bacteria > Actinomycetota > Promicromonospora)
Derived from the reference map by orthology, which does not show that the pathway is active here.
Only part of this genome's gene assignments is listed here.
Class: Metabolism > Metabolism of cofactors and vitamins

[Thiamine biosynthesis, archaea, AIR (+ NAD+) => TMP/TPP (module M00896, partly present)]
Step 1: Glycine + NAD+ => ADP-5-ethyl-4-methylthiazole-2-carboxylate. Reaction R12026.
Step 2: ADP-5-ethyl-4-methylthiazole-2-carboxylate => 2-(2-Carboxy-4-methylthiazol-5-yl)ethyl phosphate. Reaction R10711.
Step 3: New starting compound: Aminoimidazole ribotide => 4-Amino-2-methyl-5-(phosphooxymethyl)pyrimidine. Aminoimidazole ribotide + S-Adenosyl-L-methionine <=> 4-Amino-2-methyl-5-(phosphooxymethyl)pyrimidine + 5'-Deoxyadenosine + L-Methionine + Formate + CO (R03472, EC 4.1.99.17). Catalysed by phosphomethylpyrimidine synthase: thiC (AB1046_19655).
Step 4: 4-Amino-2-methyl-5-(phosphooxymethyl)pyrimidine => 4-Amino-5-hydroxymethyl-2-methylpyrimidine diphosphate. ATP + 4-Amino-2-methyl-5-(phosphooxymethyl)pyrimidine <=> ADP + 4-Amino-5-hydroxymethyl-2-methylpyrimidine diphosphate (R04509, EC 2.7.4.7). Catalysed by hydroxymethylpyrimidine/phosphomethylpyrimidine kinase: thiD (AB1046_00995).
Step 5: 4-Amino-5-hydroxymethyl-2-methylpyrimidine diphosphate + 2-(2-Carboxy-4-methylthiazol-5-yl)ethyl phosphate => Thiamin monophosphate. 4-Amino-5-hydroxymethyl-2-methylpyrimidine diphosphate + 2-(2-Carboxy-4-methylthiazol-5-yl)ethyl phosphate <=> Thiamin monophosphate + Diphosphate + CO2 (R10712, EC 2.5.1.3). Catalysed by thiamine-phosphate pyrophosphorylase: thiE (AB1046_23490).
Step 6: Thiamin monophosphate => Thiamin diphosphate. Reaction R00617.

[Thiamine salvage pathway, HMP/HET => TMP (module M00899, partly present)]
Step 1: 5-(2-Hydroxyethyl)-4-methylthiazole => 4-Methyl-5-(2-phosphooxyethyl)thiazole. Reaction R04448.
Step 2: New starting compound: 4-Amino-5-hydroxymethyl-2-methylpyrimidine => 4-Amino-2-methyl-5-(phosphooxymethyl)pyrimidine. ATP + 4-Amino-5-hydroxymethyl-2-methylpyrimidine <=> ADP + 4-Amino-2-methyl-5-(phosphooxymethyl)pyrimidine (R03471, EC 2.7.1.49). Catalysed by hydroxymethylpyrimidine/phosphomethylpyrimidine kinase: thiD.
Step 3: 4-Amino-2-methyl-5-(phosphooxymethyl)pyrimidine => 4-Amino-5-hydroxymethyl-2-methylpyrimidine diphosphate. Reaction R04509 (thiD), as in step 4 of module M00896.
Step 4: 4-Amino-5-hydroxymethyl-2-methylpyrimidine diphosphate + 4-Methyl-5-(2-phosphooxyethyl)thiazole => Thiamin monophosphate. 4-Amino-5-hydroxymethyl-2-methylpyrimidine diphosphate + 4-Methyl-5-(2-phosphooxyethyl)thiazole <=> Diphosphate + Thiamin monophosphate (R03223, EC 2.5.1.3). Catalysed by thiamine-phosphate pyrophosphorylase: thiE.

[Further reactions]
- Glycine => Iminoglycine. Glycine + Oxygen <=> Iminoglycine + Hydrogen peroxide (R07463, EC 1.4.3.19). Catalysed by glycine oxidase: thiO (AB1046_23495).
- Thiamin diphosphate => Thiamin triphosphate. Thiamin diphosphate + ADP <=> Thiamin triphosphate + AMP (R11319, EC 2.7.4.3). Catalysed by adenylate kinase: AB1046_19920.
- D-Glyceraldehyde 3-phosphate + Pyruvate => 1-Deoxy-D-xylulose 5-phosphate. Pyruvate + D-Glyceraldehyde 3-phosphate <=> 1-Deoxy-D-xylulose 5-phosphate + CO2 (R05636, EC 2.2.1.7). Catalysed by 1-deoxy-D-xylulose-5-phosphate synthase: dxs (AB1046_07105).
